# Redox homeostasis > glutathione-based redox regulation > glutathione degradation > gamma-glutamyl cyclotransferase

Organism: Cucumis sativus
Source: MapMan bin assignment (MapMan store resource 536)

Genes assigned to this bin (3):
- csav3_2g031240
- csav3_2g014010
- csav3_3g047260

Identifier: 10.3.2.1
Parent bin: Redox homeostasis > glutathione-based redox regulation > glutathione degradation
